CDP-diacylglycerol biosynthesis in Peptoclostridium litorale DSM 5388

Class: Phospholipid metabolism. Proteins placed by automatic annotation (unreviewed entries).

Sub-pathway: CDP-diacylglycerol from sn-glycerol 3-phosphate
Step 3 of 3: phosphatidate cytidylyltransferase (EC 2.7.7.41). Genes: cdsA (CLIT_11c02270, A0A069REJ6)
  a 1,2-diacyl-sn-glycero-3-phosphate + CTP + H(+) = a CDP-1,2-diacyl-sn-glycerol + diphosphate [RHEA:16229]
